Organism: Pilimelia terevasa. Proteins placed by automatic annotation (unreviewed entries).

Other members. Genes: GCM10010124_01110 (A0A8J3BLG7)

Pathway: glycosylphosphatidylinositol-anchor biosynthesis (glycolipid biosynthesis) in Pilimelia terevasa.
